Pathway: Terpenoid backbone biosynthesis - Verticillium alfalfae
KEGG pathway val00900
Organism: Verticillium alfalfae (Eukaryotes > Fungi > Ascomycetes > Sordariomycetes)
Derived from the reference map by orthology, which does not show that the pathway is active here.
Class: Metabolism > Metabolism of terpenoids and polyketides

Terpenoids, also known as isoprenoids, are a large class of natural products consisting of isoprene (C5) units. There are two biosynthetic pathways, the mevalonate pathway and the non-mevalonate pathway or the MEP/DOXP pathway, for the terpenoid building blocks: isopentenyl diphosphate (IPP) and dimethylallyl diphosphate (DMAPP). The action of prenyltransferases then generates higher-order building blocks: geranyl diphosphate (GPP), farsenyl diphosphate (FPP), and geranylgeranyl diphosphate (GGPP), which are the precursors of monoterpenoids (C10), sesquiterpenoids (C15), and diterpenoids (C20), respectively. Condensation of these building blocks gives rise to the precursors of sterols (C30) and carotenoids (C40). The MEP/DOXP pathway is absent in higher animals and fungi, but in green plants the MEP/DOXP and mevalonate pathways co-exist in separate cellular compartments. The MEP/DOXP pathway, operating in the plastids, is responsible for the formation of essential oil monoterpenes and linalyl acetate, some sesquiterpenes, diterpenes, and carotenoids and phytol. The mevalonate pathway, operating in the cytosol, gives rise to triterpenes, sterols, and most sesquiterpenes.

C5 isoprenoid biosynthesis, mevalonate pathway (module M00095, complete in this genome):
1) Acetyl-CoA <=> Acetoacetyl-CoA. 2 Acetyl-CoA <=> CoA + Acetoacetyl-CoA (R00238, EC 2.3.1.9). Catalysed by acetyl-CoA C-acetyltransferase: VDBG_03737, VDBG_04354.
2) Acetoacetyl-CoA + Acetyl-CoA => (S)-3-Hydroxy-3-methylglutaryl-CoA. (S)-3-Hydroxy-3-methylglutaryl-CoA + CoA <=> Acetyl-CoA + H2O + Acetoacetyl-CoA (R01978, EC 2.3.3.10). Catalysed by hydroxymethylglutaryl-CoA synthase: VDBG_08198.
3) (S)-3-Hydroxy-3-methylglutaryl-CoA => (R)-Mevalonate. (R)-Mevalonate + CoA + 2 NADP+ <=> (S)-3-Hydroxy-3-methylglutaryl-CoA + 2 NADPH + 2 H+ (R02082, EC 1.1.1.34). Catalysed by hydroxymethylglutaryl-CoA reductase (NADPH): VDBG_09884.
4) (R)-Mevalonate => (R)-5-Phosphomevalonate. ATP + (R)-Mevalonate <=> ADP + (R)-5-Phosphomevalonate (R02245, EC 2.7.1.36). Catalysed by mevalonate kinase: VDBG_03370.
5) (R)-5-Phosphomevalonate => (R)-5-Diphosphomevalonate. ATP + (R)-5-Phosphomevalonate <=> ADP + (R)-5-Diphosphomevalonate (R03245, EC 2.7.4.2). Catalysed by phosphomevalonate kinase: VDBG_08390.
6) (R)-5-Diphosphomevalonate => Isopentenyl diphosphate. ATP + (R)-5-Diphosphomevalonate <=> ADP + Orthophosphate + Isopentenyl diphosphate + CO2 (R01121, EC 4.1.1.33). Catalysed by diphosphomevalonate decarboxylase: VDBG_02883.
7) Isopentenyl diphosphate <=> Dimethylallyl diphosphate (R01123, EC 5.3.3.2). Catalysed by isopentenyl-diphosphate Delta-isomerase: VDBG_08297.

C10-C20 isoprenoid biosynthesis, non-plant eukaryotes (module M00367, complete in this genome):
1) Dimethylallyl diphosphate + Isopentenyl diphosphate => Geranyl diphosphate. Dimethylallyl diphosphate + Isopentenyl diphosphate <=> Diphosphate + Geranyl diphosphate (R01658, EC 2.5.1.1). Catalysed by farnesyl diphosphate synthase: VDBG_00246; geranylgeranyl diphosphate synthase, type III: VDBG_00286.
2) Geranyl diphosphate + Isopentenyl diphosphate => trans,trans-Farnesyl diphosphate. Geranyl diphosphate + Isopentenyl diphosphate <=> Diphosphate + trans,trans-Farnesyl diphosphate (R02003, EC 2.5.1.10). Catalysed by farnesyl diphosphate synthase: VDBG_00246; geranylgeranyl diphosphate synthase, type III: VDBG_00286.
3) trans,trans-Farnesyl diphosphate + Isopentenyl diphosphate => Geranylgeranyl diphosphate. trans,trans-Farnesyl diphosphate + Isopentenyl diphosphate <=> Diphosphate + Geranylgeranyl diphosphate (R02061, EC 2.5.1.29). Catalysed by geranylgeranyl diphosphate synthase, type III: VDBG_00286.

Further reactions:
  trans,trans-Farnesyl diphosphate => ditrans,polycis-Polyprenyl diphosphate. trans,trans-Farnesyl diphosphate + n Isopentenyl diphosphate <=> ditrans,polycis-Polyprenyl diphosphate + n Diphosphate (R05556, EC 2.5.1.87). Catalysed by ditrans,polycis-polyprenyl diphosphate synthase: VDBG_05337; dehydrodolichyl diphosphate syntase complex subunit NUS1: VDBG_05935.
  trans,trans-Farnesyl diphosphate => all-trans-Hexaprenyl diphosphate. trans,trans-Farnesyl diphosphate + 3 Isopentenyl diphosphate <=> all-trans-Hexaprenyl diphosphate + 3 Diphosphate (R09245, EC 2.5.1.83). Catalysed by hexaprenyl diphosphate synthase: VDBG_03289.
  trans,trans-Farnesyl diphosphate => S-Farnesyl protein. trans,trans-Farnesyl diphosphate + Protein-cysteine <=> S-Farnesyl protein + Diphosphate (R09844, EC 2.5.1.58). Catalysed by protein farnesyltransferase subunit beta: VDBG_08024; protein farnesyltransferase/geranylgeranyltransferase type-1 subunit alpha: VDBG_03368.
  S-Farnesyl protein => Protein C-terminal S-farnesyl-L-cysteine. S-Farnesyl protein + H2O <=> Protein C-terminal S-farnesyl-L-cysteine + Peptide (R09845, EC 3.4.24.84). Catalysed by STE24 endopeptidase: VDBG_03358; intramembrane prenyl-peptidase: VDBG_08631.
  Farnesylcysteine => 2-trans,6-trans-Farnesal. Farnesylcysteine + Oxygen + H2O <=> 2-trans,6-trans-Farnesal + L-Cysteine + Hydrogen peroxide (R09562, EC 1.8.3.5, 1.8.3.6). Catalysed by prenylcysteine oxidase / farnesylcysteine lyase: VDBG_03079.
  Geranylgeranyl diphosphate => all-trans-Hexaprenyl diphosphate. Geranylgeranyl diphosphate + 2 Isopentenyl diphosphate <=> all-trans-Hexaprenyl diphosphate + 2 Diphosphate (R09246, EC 2.5.1.82). Catalysed by hexaprenyl diphosphate synthase: VDBG_03289.

Modules complete in this genome:
  C10-C20 isoprenoid biosynthesis, non-plant eukaryotes (M00367)
  C5 isoprenoid biosynthesis, mevalonate pathway (M00095)
